MapMan bin: Photosynthesis > photophosphorylation > photosystem I > LHC-I complex > component LHCa6
Species: Lupinus albus
Database: MapMan bin assignment (PLAZA 5.0)
Identifier: 1.1.4.1.6
Parent bin: Photosynthesis > photophosphorylation > photosystem I > LHC-I complex

Genes assigned to this bin (1):
- Lalb_Chr08g0232691
